L-proline biosynthesis in Vibrio gazogenes DSM 21264 = NBRC 103151

Class: Amino-acid biosynthesis. Proteins placed by automatic annotation (unreviewed entries).

Sub-pathway: L-glutamate 5-semialdehyde from L-glutamate
Step 1 of 2: glutamate 5-kinase (EC 2.7.2.11). Genes: proB (SAMN02745781_00969, A0A1M4X083)
  L-glutamate + ATP = L-glutamyl 5-phosphate + ADP [RHEA:14877]
Step 2 of 2: glutamate-5-semialdehyde dehydrogenase (EC 1.2.1.41). Genes: proA (SAMN02745781_00970, A0A1M4X0B9)
  L-glutamate 5-semialdehyde + phosphate + NADP(+) = L-glutamyl 5-phosphate + NADPH + H(+) [RHEA:19541]

Sub-pathway: L-proline from L-glutamate 5-semialdehyde
Step 1 of 1: pyrroline-5-carboxylate reductase (EC 1.5.1.2). Genes: proC (SAMN02745781_01433, A0A1M4YTS3), proC (SAMN02745781_01829, A0A1M5A6K2)
  L-proline + NAD(+) = (S)-1-pyrroline-5-carboxylate + NADH + 2 H(+) [RHEA:14105]
  L-proline + NADP(+) = (S)-1-pyrroline-5-carboxylate + NADPH + 2 H(+) [RHEA:14109]
